Glutathione metabolism - Brevundimonas staleyi
KEGG pathway bsta00480
Organism: Brevundimonas staleyi (Prokaryotes > Bacteria > Alphaproteobacteria > Brevundimonas)
Projected from a reference pathway through KEGG orthologs, so not all of it need apply to this organism.
Class: Metabolism > Metabolism of other amino acids

## Glutathione biosynthesis, glutamate => glutathione (module M00118, complete in this genome)
1. L-Glutamate => gamma-L-Glutamyl-L-cysteine. ATP + L-Glutamate + L-Cysteine <=> ADP + Orthophosphate + gamma-L-Glutamyl-L-cysteine (R00894, EC 6.3.2.2). Catalysed by glutamate---cysteine ligase: ACETK8_04415.
2. gamma-L-Glutamyl-L-cysteine => Glutathione. ATP + gamma-L-Glutamyl-L-cysteine + Glycine <=> ADP + Orthophosphate + Glutathione (R00497, EC 6.3.2.3). Catalysed by glutathione synthase: gshB (ACETK8_02480).

## Further reactions
5-Oxoproline => L-Glutamate. ATP + 5-Oxoproline + 2 H2O <=> ADP + Orthophosphate + L-Glutamate (R00251, EC 3.5.2.9). Catalysed by 5-oxoprolinase (ATP-hydrolysing): ACETK8_05660.
NADPH + Glutathione disulfide => NADP+ + Glutathione. 2 Glutathione + NADP+ <=> Glutathione disulfide + NADPH + H+ (R00115, EC 1.8.1.7). Catalysed by glutathione reductase (NADPH): gor (ACETK8_12570), ACETK8_13305.
Glutathione => Glutathione disulfide. Hydrogen peroxide + 2 Glutathione <=> Glutathione disulfide + 2 H2O (R00274, EC 1.11.1.9). Catalysed by glutathione peroxidase: ACETK8_11440.
Glutathione => Cys-Gly + L-Glutamate. Glutathione + H2O <=> Cys-Gly + L-Glutamate (R00494, EC 3.4.19.13). Catalysed by gamma-glutamyltranspeptidase / glutathione hydrolase: ACETK8_03925, ACETK8_09155.
Cys-Gly => Glycine + L-Cysteine. Cys-Gly + H2O <=> L-Cysteine + Glycine (R00899, EC 3.4.11.1). Catalysed by leucyl aminopeptidase: ACETK8_03615, ACETK8_07800, ACETK8_09355.
Glutathione + L-Amino acid => (5-L-Glutamyl)-L-amino acid + Cys-Gly. Glutathione + L-Amino acid <=> Cys-Gly + (5-L-Glutamyl)-L-amino acid (R01262, EC 2.3.2.2). Catalysed by gamma-glutamyltranspeptidase / glutathione hydrolase: ACETK8_03925, ACETK8_09155.
RX + Glutathione => R-S-Glutathione. RX + Glutathione <=> Halide + R-S-Glutathione (R03522, EC 2.5.1.18). Catalysed by glutathione S-transferase: ACETK8_04155, ACETK8_06525, ACETK8_12270, ACETK8_13850, ACETK8_15300, ACETK8_15655, ACETK8_16790, ACETK8_18070, ACETK8_18105, ACETK8_18405, ACETK8_20275.
R-S-Glutathione => R-S-Cysteinylglycine + L-Glutamate. R-S-Glutathione + H2O <=> R-S-Cysteinylglycine + L-Glutamate (R03916, EC 2.3.2.2). Catalysed by gamma-glutamyltranspeptidase / glutathione hydrolase: ACETK8_03925, ACETK8_09155.
R-S-Cysteinylglycine => S-Substituted L-cysteine + Glycine. R-S-Cysteinylglycine + H2O <=> S-Substituted L-cysteine + Glycine (R04951, EC 3.4.11.1). Catalysed by leucyl aminopeptidase: ACETK8_03615, ACETK8_07800, ACETK8_09355.
Glutathione => Glutathione disulfide. 2 Glutathione + ROOH <=> Glutathione disulfide + H2O + ROH (R12578, EC 1.11.1.27). Catalysed by glutaredoxin/glutathione-dependent peroxiredoxin: ACETK8_18975, ACETK8_19845.
NADP+ => NADPH. Isocitrate + NADP+ <=> 2-Oxoglutarate + CO2 + NADPH + H+ (R00267, EC 1.1.1.42). Catalysed by isocitrate dehydrogenase: ACETK8_05895.
NADP+ => NADPH. beta-D-Glucose 6-phosphate + NADP+ <=> D-Glucono-1,5-lactone 6-phosphate + NADPH + H+ (R02736, EC 1.1.1.363, 1.1.1.49). Catalysed by glucose-6-phosphate 1-dehydrogenase: zwf (ACETK8_05190).
L-Ornithine => Putrescine. L-Ornithine <=> Putrescine + CO2 (R00670, EC 4.1.1.17). Catalysed by ornithine decarboxylase: ACETK8_04255.

## Modules complete in this genome
Glutathione biosynthesis, glutamate => glutathione (M00118)
